5-phospho-alpha-D-ribose 1-diphosphate biosynthesis in Porphyromonas gingivalis ATCC 33277

Class: Metabolic intermediate biosynthesis. Proteins placed by automatic annotation (unreviewed entries).

Sub-pathway: 5-phospho-alpha-D-ribose 1-diphosphate from D-ribose 5-phosphate (route I)
Step 1 of 1: ribose-phosphate diphosphokinase (EC 2.7.6.1). Genes: prs (PGN_0149, B2RH23)
  D-ribose 5-phosphate + ATP = 5-phospho-alpha-D-ribose 1-diphosphate + AMP + H(+) [RHEA:15609]
